Reactions with no subsystem in Thermosipho affectus ik275mar
Subsystem of EMBL GEMs Thermosipho affectus ik275mar, a genome-scale metabolic model of Thermosipho affectus ik275mar. It holds 13 reactions and 12 genes.

1. Cysteine transaminase irreversible (CYSTAi), EC 2.6.1.3
   L-Glutamate + Mercaptopyruvate -> 2-Oxoglutarate + L-Cysteine  (cytosol)
   Genes: WP_075666278.1 or WP_077198037.1

2. SCYSSL (SCYSSL_1)
   2 Reduced glutathione + S-Sulfo-L-cysteine <-> L-Cysteine + Oxidized glutathione + H+ + Sulfite  (cytosol)

3. Biomass reaction (Growth)
   0.000215957 10-Formyltetrahydrofolate + 0.497466 L-Alanine + 0.000215957 S-Adenosyl-L-methionine + 0.286451 L-Arginine + 0.233442 L-Asparagine + 0.233442 L-Aspartate + 52.4155 ATP + 0.00504062 Calcium + 0.00504062 Chloride + 0.000557809 CoA + 9.68419e-05 Co2+ + 0.129292 CTP + 0.000686609 Cu2+ + 0.0886878 L-Cysteine + 0.0253397 DATP + 0.0261638 DCTP + 0.0261638 DGTP + 0.0253397 DTTP + 0.000215957 FAD + 0.00650293 Fe2+ + 0.00756142 Fe3+ + 0.254849 L-Glutamine + 0.254849 L-Glutamate + 0.59329 Glycine + 0.208303 GTP + 47.0666 H2O + 0.0917461 L-Histidine + 0.281354 L-Isoleucine + 0.189029 Potassium + 0.436303 L-Leucine + 0.332324 L-Lysine + 0.148832 L-Methionine + 0.00840103 Magnesium + 0.000215957 5,10-Methylenetetrahydrofolate + 0.000669178 Mn2+ + 9.68419e-05 Menaquinol 8 + 0.00177318 NAD+ + 0.000432883 NADP+ + 0.179414 L-Phenylalanine + 0.214074 L-Proline + 0.000215957 Pyridoxal 5'-phosphate + 0.000215957 Riboflavin + 0.208977 L-Serine + 0.004201 Sulfate + 0.000215957 5,6,7,8-Tetrahydrofolate + 0.000215957 Thiamine diphosphate + 0.245675 L-Threonine + 0.0550478 L-Tryptophan + 0.133541 L-Tyrosine + 0.0968419 Undecaprenyl-diphospho-N-acetylmuramoyl-(N-acetylglucosamine)-L-ala-D-glu-meso-2,6-diaminopimeloyl-D-ala-D-ala + 0.139553 UTP + 0.409798 L-Valine + 0.000330231 Zinc -> 52.2462 ADP + 52.2462 H+ + 52.242 Phosphate + 0.749462 Diphosphate  (cytosol)

4. Glutaredoxin reductase (GRXR), EC 1.8.4.2
   Glutaredoxin (oxidized) + 2 Reduced glutathione -> Glutaredoxin (reduced) + Oxidized glutathione  (cytosol)
   Genes: WP_075666127.1

5. IMP cyclohydrolase (ICH), EC 3.5.4.10
   5-Formamido-1-(5-phospho-D-ribosyl)imidazole-4-carboxamide -> H2O + IMP  (cytosol)
   Genes: WP_077198679.1

6. 3-ketoacyl-CoA thiolase (KAT2), EC 2.3.1.9
   3-Oxohexanoyl-CoA + CoA -> Acetyl-CoA + Butanoyl-CoA  (cytosol)

7. Pyruvate synthase (POR_2)
   CoA + Pyruvate + Ferredoxin (oxidized form 4:2) <-> Acetyl-CoA + CO2 + H+ + Ferredoxin (reduced form 4:2)  (cytosol)
   Genes: WP_075665541.1 and WP_077197987.1 and WP_077197988.1 and WP_077287186.1

8. Ferredoxin : nadp reductase (FRNDPR2r_1)
   H+ + NADH + 2 NADP+ + Ferredoxin (reduced form 4:2) -> NAD+ + 2 NADPH + Ferredoxin (oxidized form 4:2)  (cytosol)
   Genes: WP_077198465.1

9. 3-ketoacyl-CoA thiolase (KAT3), EC 2.3.1.9
   3-Oxooctanoyl-CoA + CoA -> Acetyl-CoA + Hexanoyl-CoA (n-C6:0CoA)  (cytosol)

10. 3-ketoacyl-CoA thiolase (KAT4), EC 2.3.1.9
   3-Oxodecanoyl-CoA + CoA -> Acetyl-CoA + Octanoyl-CoA (n-C8:0CoA)  (cytosol)

11. 3-ketoacyl-CoA thiolase (KAT6), EC 2.3.1.9
   3-Oxotetradecanoyl-CoA + CoA -> Acetyl-CoA + Dodecanoyl-CoA (n-C12:0CoA)  (cytosol)

12. NADH oxidase (NOX), EC 1.6.3.3
   H+ + NADH + O2 -> Hydrogen peroxide + NAD+  (cytosol)
   Genes: WP_075665683.1 and WP_077198081.1

13. Phosphoglucosamine mutase (PGAMTi), EC 5.4.2.10
   D-Glucosamine 6-phosphate -> D-Glucosamine 1-phosphate  (cytosol)
   Genes: WP_084758787.1

Genes: WP_075666278.1, WP_077198037.1, WP_077198465.1, WP_075666127.1, WP_077198679.1, WP_075665683.1, WP_077198081.1, WP_084758787.1, WP_075665541.1, WP_077197987.1, WP_077197988.1, WP_077287186.1